Organism: Meleagris gallopavo. Proteins placed by automatic annotation (unreviewed entries).

Other members. Genes: NAE1 (G1N3N7), UBA3 (G1NB02)

Pathway: protein neddylation (protein modification) in Meleagris gallopavo.
